Adenosylcobalamin biosynthesis in Saccharicrinis carchari

Class: Cofactor biosynthesis. Proteins placed by automatic annotation (unreviewed entries).

Sub-pathway: adenosylcobalamin from cob(II)yrinate a,c-diamide
Step 2 of 7: corrinoid adenosyltransferase (EC 2.5.1.17). Genes: SAMN06265379_10731 (A0A521E0L2)
  2 cob(II)alamin + reduced [electron-transfer flavoprotein] + 2 ATP = 2 adenosylcob(III)alamin + 2 triphosphate + oxidized [electron-transfer flavoprotein] + 3 H(+) [RHEA:28671]
  2 cob(II)yrinate a,c diamide + reduced [electron-transfer flavoprotein] + 2 ATP = 2 adenosylcob(III)yrinate a,c-diamide + 2 triphosphate + oxidized [electron-transfer flavoprotein] + 3 H(+) [RHEA:11528]
